Folate Metabolism in Rudaea cellulosilytica DSM 22992
Subsystem of EMBL GEMs Rudaea cellulosilytica DSM 22992, a genome-scale metabolic model of Rudaea cellulosilytica DSM 22992. It holds 12 reactions and 10 genes.
The model file names no subsystems; reactions are grouped by the subsystem or pathway that their identifiers have in BiGG, VMH, KEGG or MetaCyc, so a group may be only a fragment of its pathway.

- 2-Amino-4-hydroxy-6-(erythro-1,2,3-trihydroxypropyl)dihydropteridine triphosphate + 3 H2O -> Dihydroneopterin + 2 H+ + 3 Phosphate in the cytosol. Alkaline phosphatase  Dihydroneopterin (EC 3.1.3.1), encoded by WP_018972365.1.
- NADPH + Folate -> 7,8-Dihydrofolate + NADP+ in the cytosol. Folate reductase (EC 1.5.1.3), encoded by WP_033410395.1.
- Glycolaldehyde + H2O + NAD+ -> Glycolate + 2 H+ + NADH in the cytosol. Glycolaldehyde dehydrogenase (EC 1.2.1.21), no gene assigned.
- ATP + 2 Amino 4 hydroxy 6 hydroxymethyl 7 8 dihydropteridine -> AMP + H+ + 2 Amino 4 hydroxy 6 hydroxymethyl 7 8 dihydropteridine diphosphate in the cytosol. 2-amino-4-hydroxy-6-hydroxymethyldihydropteridine diphosphokinase, encoded by WP_018971769.1.
- 4-Aminobenzoate + 2 Amino 4 hydroxy 6 hydroxymethyl 7 8 dihydropteridine diphosphate -> Dihydropteroate + Diphosphate in the cytosol. Dihydropteroate synthase (EC 2.5.1.15), encoded by WP_033410255.1.
- 5,10-Methylenetetrahydrofolate + NADP+ <-> 5,10-Methenyltetrahydrofolate + NADPH in the cytosol. Methylenetetrahydrofolate dehydrogenase (NADP) (EC 1.5.1.5), encoded by WP_018973252.1.
- H2O + 5,10-Methenyltetrahydrofolate <-> 10-Formyltetrahydrofolate + H+ in the cytosol. Methenyltetrahydrofolate cyclohydrolase (EC 3.5.4.9), encoded by WP_018973252.1.
- 10-Formyltetrahydrofolate + H2O -> Formate + H+ + 5,6,7,8-Tetrahydrofolate in the cytosol. Formyltetrahydrofolate deformylase (EC 3.5.1.10), encoded by WP_020684038.1.
- H2O + 5,10-Methenyltetrahydrofolate -> 5-Formyltetrahydrofolate + H+ in the cytosol. Tetrahydrofolate aminomethyltransferase (EC 2.1.2.10), encoded by WP_018972727.1.
- 5-Formyltetrahydrofolate + H+ -> H2O + 5,10-Methenyltetrahydrofolate in the cytosol. Aminomethyltransferase (EC 2.1.2.10), encoded by WP_018971787.1 or WP_018972307.1.
- 5-Formyltetrahydrofolate + ATP -> ADP + 5,10-Methenyltetrahydrofolate + Phosphate in the cytosol. 5 formethyltetrahydrofolate cyclo ligase (EC 6.3.3.2), encoded by WP_018972307.1.
- 2 H+ + 5,10-Methylenetetrahydrofolate + NADPH -> 5-Methyltetrahydrofolate + NADP+ in the cytosol. 5 10 methylenetetrahydrofolatereductase  NADPH (EC 1.5.1.20), encoded by WP_018972807.1.

Genes: WP_018972365.1, WP_033410255.1, WP_033410395.1, WP_018971787.1, WP_018972307.1, WP_020684038.1, WP_018971769.1, WP_018973252.1, WP_018972807.1, WP_018972727.1